Fatty acid degradation - Apodemus sylvaticus (European woodmouse)
KEGG pathway asyl00071
Organism: Apodemus sylvaticus (European woodmouse) (Eukaryotes > Animals > Mammals > Rodents)
Derived from the reference map by orthology, which does not show that the pathway is active here.
Class: Metabolism > Lipid metabolism

beta-Oxidation (module M00087, complete in this genome):
Step 1: Palmitoyl-CoA => trans-Hexadec-2-enoyl-CoA. Palmitoyl-CoA + FAD <=> trans-Hexadec-2-enoyl-CoA + FADH2 (R01279, EC 1.3.3.6, 1.3.8.7, 1.3.8.8, 1.3.8.9). Catalysed by acyl-CoA oxidase: Acox1 (127693263), Acox3 (127696035); acyl-CoA dehydrogenase: Acadm (127682537); long-chain-acyl-CoA dehydrogenase: Acadl (127692483), 127696502; very long chain acyl-CoA dehydrogenase: Acadvl (127693303).
Step 2: trans-Hexadec-2-enoyl-CoA <=> (S)-3-Hydroxyhexadecanoyl-CoA. (S)-3-Hydroxyhexadecanoyl-CoA <=> trans-Hexadec-2-enoyl-CoA + H2O (R04738, EC 4.2.1.17). Catalysed by enoyl-CoA hydratase: Echs1 (127694585); enoyl-CoA hydratase / 3-hydroxyacyl-CoA dehydrogenase / 3,2-trans-enoyl-CoA isomerase: Ehhadh (127666201); enoyl-CoA hydratase / long-chain 3-hydroxyacyl-CoA dehydrogenase: Hadha (127687509).
Step 3: (S)-3-Hydroxyhexadecanoyl-CoA <=> 3-Oxopalmitoyl-CoA. (S)-3-Hydroxyhexadecanoyl-CoA + NAD+ <=> 3-Oxopalmitoyl-CoA + NADH + H+ (R04737, EC 1.1.1.211, 1.1.1.35). Catalysed by 3-hydroxyacyl-CoA dehydrogenase: Hadh (127682686); enoyl-CoA hydratase / 3-hydroxyacyl-CoA dehydrogenase / 3,2-trans-enoyl-CoA isomerase: Ehhadh; enoyl-CoA hydratase / long-chain 3-hydroxyacyl-CoA dehydrogenase: Hadha.
Step 4: 3-Oxopalmitoyl-CoA <=> Tetradecanoyl-CoA + Acetyl-CoA. Tetradecanoyl-CoA + Acetyl-CoA <=> CoA + 3-Oxopalmitoyl-CoA (R03991, EC 2.3.1.16). Catalysed by acetyl-CoA acyltransferase 2: Acaa2 (127663835); acetyl-CoA acyltransferase: Hadhb (127687510); acetyl-CoA acyltransferase 1: 127688409.
Step 5: Tetradecanoyl-CoA => trans-Tetradec-2-enoyl-CoA. Tetradecanoyl-CoA + FAD <=> trans-Tetradec-2-enoyl-CoA + FADH2 (R03990, EC 1.3.3.6, 1.3.8.7, 1.3.8.8, 1.3.8.9). Catalysed by acyl-CoA oxidase: Acox1, Acox3; acyl-CoA dehydrogenase: Acadm; long-chain-acyl-CoA dehydrogenase: Acadl, 127696502; very long chain acyl-CoA dehydrogenase: Acadvl.
Step 6: trans-Tetradec-2-enoyl-CoA <=> (S)-3-Hydroxytetradecanoyl-CoA. (S)-3-Hydroxytetradecanoyl-CoA <=> trans-Tetradec-2-enoyl-CoA + H2O (R04740, EC 4.2.1.17). Catalysed by enoyl-CoA hydratase: Echs1; enoyl-CoA hydratase / 3-hydroxyacyl-CoA dehydrogenase / 3,2-trans-enoyl-CoA isomerase: Ehhadh; enoyl-CoA hydratase / long-chain 3-hydroxyacyl-CoA dehydrogenase: Hadha.
Step 7: (S)-3-Hydroxytetradecanoyl-CoA <=> 3-Oxotetradecanoyl-CoA. (S)-3-Hydroxytetradecanoyl-CoA + NAD+ <=> 3-Oxotetradecanoyl-CoA + NADH (R04739, EC 1.1.1.211, 1.1.1.35). Catalysed by 3-hydroxyacyl-CoA dehydrogenase: Hadh; enoyl-CoA hydratase / 3-hydroxyacyl-CoA dehydrogenase / 3,2-trans-enoyl-CoA isomerase: Ehhadh; enoyl-CoA hydratase / long-chain 3-hydroxyacyl-CoA dehydrogenase: Hadha.
Step 8: 3-Oxotetradecanoyl-CoA <=> Lauroyl-CoA + Acetyl-CoA. Lauroyl-CoA + Acetyl-CoA <=> CoA + 3-Oxotetradecanoyl-CoA (R03858, EC 2.3.1.16). Catalysed by acetyl-CoA acyltransferase 2: Acaa2; acetyl-CoA acyltransferase: Hadhb; acetyl-CoA acyltransferase 1: 127688409.
Step 9: Lauroyl-CoA => 2-trans-Dodecenoyl-CoA. Lauroyl-CoA + FAD <=> 2-trans-Dodecenoyl-CoA + FADH2 (R03857, EC 1.3.3.6, 1.3.8.7, 1.3.8.8). Catalysed by acyl-CoA oxidase: Acox1, Acox3; acyl-CoA dehydrogenase: Acadm; long-chain-acyl-CoA dehydrogenase: Acadl, 127696502.
Step 10: 2-trans-Dodecenoyl-CoA <=> (S)-3-Hydroxydodecanoyl-CoA. (S)-3-Hydroxydodecanoyl-CoA <=> 2-trans-Dodecenoyl-CoA + H2O (R04170, EC 4.2.1.17). Catalysed by enoyl-CoA hydratase: Echs1; enoyl-CoA hydratase / 3-hydroxyacyl-CoA dehydrogenase / 3,2-trans-enoyl-CoA isomerase: Ehhadh; enoyl-CoA hydratase / long-chain 3-hydroxyacyl-CoA dehydrogenase: Hadha.
Step 11: (S)-3-Hydroxydodecanoyl-CoA <=> 3-Oxododecanoyl-CoA. (S)-3-Hydroxydodecanoyl-CoA + NAD+ <=> 3-Oxododecanoyl-CoA + NADH + H+ (R04741, EC 1.1.1.211, 1.1.1.35). Catalysed by 3-hydroxyacyl-CoA dehydrogenase: Hadh; enoyl-CoA hydratase / 3-hydroxyacyl-CoA dehydrogenase / 3,2-trans-enoyl-CoA isomerase: Ehhadh; enoyl-CoA hydratase / long-chain 3-hydroxyacyl-CoA dehydrogenase: Hadha.
Step 12: 3-Oxododecanoyl-CoA <=> Decanoyl-CoA + Acetyl-CoA. Decanoyl-CoA + Acetyl-CoA <=> CoA + 3-Oxododecanoyl-CoA (R04742, EC 2.3.1.16). Catalysed by acetyl-CoA acyltransferase 2: Acaa2; acetyl-CoA acyltransferase: Hadhb; acetyl-CoA acyltransferase 1: 127688409.
Step 13: Decanoyl-CoA => trans-Dec-2-enoyl-CoA. Decanoyl-CoA + FAD <=> trans-Dec-2-enoyl-CoA + FADH2 (R04754, EC 1.3.3.6, 1.3.8.7, 1.3.8.8). Catalysed by acyl-CoA oxidase: Acox1, Acox3; acyl-CoA dehydrogenase: Acadm; long-chain-acyl-CoA dehydrogenase: Acadl, 127696502.
Step 14: trans-Dec-2-enoyl-CoA <=> (S)-Hydroxydecanoyl-CoA. (S)-Hydroxydecanoyl-CoA <=> trans-Dec-2-enoyl-CoA + H2O (R04744, EC 4.2.1.17). Catalysed by enoyl-CoA hydratase: Echs1; enoyl-CoA hydratase / 3-hydroxyacyl-CoA dehydrogenase / 3,2-trans-enoyl-CoA isomerase: Ehhadh; enoyl-CoA hydratase / long-chain 3-hydroxyacyl-CoA dehydrogenase: Hadha.
Step 15: (S)-Hydroxydecanoyl-CoA <=> 3-Oxodecanoyl-CoA. (S)-Hydroxydecanoyl-CoA + NAD+ <=> 3-Oxodecanoyl-CoA + NADH + H+ (R04743, EC 1.1.1.211, 1.1.1.35). Catalysed by 3-hydroxyacyl-CoA dehydrogenase: Hadh; enoyl-CoA hydratase / 3-hydroxyacyl-CoA dehydrogenase / 3,2-trans-enoyl-CoA isomerase: Ehhadh; enoyl-CoA hydratase / long-chain 3-hydroxyacyl-CoA dehydrogenase: Hadha.
Step 16: 3-Oxodecanoyl-CoA <=> Octanoyl-CoA + Acetyl-CoA. Octanoyl-CoA + Acetyl-CoA <=> CoA + 3-Oxodecanoyl-CoA (R03778, EC 2.3.1.16). Catalysed by acetyl-CoA acyltransferase 2: Acaa2; acetyl-CoA acyltransferase: Hadhb; acetyl-CoA acyltransferase 1: 127688409.
Step 17: Octanoyl-CoA => trans-Oct-2-enoyl-CoA. Octanoyl-CoA + FAD <=> trans-Oct-2-enoyl-CoA + FADH2 (R03777, EC 1.3.3.6, 1.3.8.7, 1.3.8.8). Catalysed by acyl-CoA oxidase: Acox1, Acox3; acyl-CoA dehydrogenase: Acadm; long-chain-acyl-CoA dehydrogenase: Acadl, 127696502.
Step 18: trans-Oct-2-enoyl-CoA <=> (S)-3-Hydroxyoctanoyl-CoA. (S)-3-Hydroxyoctanoyl-CoA <=> trans-Oct-2-enoyl-CoA + H2O (R04746, EC 4.2.1.17). Catalysed by enoyl-CoA hydratase: Echs1; enoyl-CoA hydratase / 3-hydroxyacyl-CoA dehydrogenase / 3,2-trans-enoyl-CoA isomerase: Ehhadh; enoyl-CoA hydratase / long-chain 3-hydroxyacyl-CoA dehydrogenase: Hadha.
Step 19: (S)-3-Hydroxyoctanoyl-CoA <=> 3-Oxooctanoyl-CoA. (S)-3-Hydroxyoctanoyl-CoA + NAD+ <=> 3-Oxooctanoyl-CoA + NADH + H+ (R04745, EC 1.1.1.211, 1.1.1.35). Catalysed by 3-hydroxyacyl-CoA dehydrogenase: Hadh; enoyl-CoA hydratase / 3-hydroxyacyl-CoA dehydrogenase / 3,2-trans-enoyl-CoA isomerase: Ehhadh; enoyl-CoA hydratase / long-chain 3-hydroxyacyl-CoA dehydrogenase: Hadha.
Step 20: 3-Oxooctanoyl-CoA <=> Hexanoyl-CoA + Acetyl-CoA. Hexanoyl-CoA + Acetyl-CoA <=> CoA + 3-Oxooctanoyl-CoA (R04747, EC 2.3.1.16). Catalysed by acetyl-CoA acyltransferase 2: Acaa2; acetyl-CoA acyltransferase: Hadhb; acetyl-CoA acyltransferase 1: 127688409.
Step 21: Hexanoyl-CoA => trans-Hex-2-enoyl-CoA. Hexanoyl-CoA + FAD <=> trans-Hex-2-enoyl-CoA + FADH2 (R04751, EC 1.3.3.6, 1.3.8.1, 1.3.8.5, 1.3.8.7, 1.3.8.8). Catalysed by acyl-CoA oxidase: Acox1, Acox3; butyryl-CoA dehydrogenase: Acads (127673045); acyl-CoA dehydrogenase: Acadm; long-chain-acyl-CoA dehydrogenase: Acadl, 127696502; short-chain 2-methylacyl-CoA dehydrogenase: Acadsb (127695026).
Step 22: trans-Hex-2-enoyl-CoA <=> (S)-Hydroxyhexanoyl-CoA. (S)-Hydroxyhexanoyl-CoA <=> trans-Hex-2-enoyl-CoA + H2O (R04749, EC 4.2.1.17). Catalysed by enoyl-CoA hydratase: Echs1; enoyl-CoA hydratase / 3-hydroxyacyl-CoA dehydrogenase / 3,2-trans-enoyl-CoA isomerase: Ehhadh; enoyl-CoA hydratase / long-chain 3-hydroxyacyl-CoA dehydrogenase: Hadha.
Step 23: (S)-Hydroxyhexanoyl-CoA <=> 3-Oxohexanoyl-CoA. (S)-Hydroxyhexanoyl-CoA + NAD+ <=> 3-Oxohexanoyl-CoA + NADH + H+ (R04748, EC 1.1.1.211, 1.1.1.35). Catalysed by 3-hydroxyacyl-CoA dehydrogenase: Hadh; enoyl-CoA hydratase / 3-hydroxyacyl-CoA dehydrogenase / 3,2-trans-enoyl-CoA isomerase: Ehhadh; enoyl-CoA hydratase / long-chain 3-hydroxyacyl-CoA dehydrogenase: Hadha.
Step 24: 3-Oxohexanoyl-CoA <=> Butanoyl-CoA + Acetyl-CoA. Acetyl-CoA + Butanoyl-CoA <=> CoA + 3-Oxohexanoyl-CoA (R01177, EC 2.3.1.16, 2.3.1.9). Catalysed by acetyl-CoA C-acetyltransferase: Acat2 (127673556), Acat1 (127689065); acetyl-CoA acyltransferase 2: Acaa2; acetyl-CoA acyltransferase: Hadhb; acetyl-CoA acyltransferase 1: 127688409.
Step 25: Butanoyl-CoA => Crotonoyl-CoA. Butanoyl-CoA + FAD <=> FADH2 + Crotonoyl-CoA (R01175, EC 1.3.3.6, 1.3.8.1, 1.3.8.7). Catalysed by acyl-CoA oxidase: Acox1, Acox3; butyryl-CoA dehydrogenase: Acads; acyl-CoA dehydrogenase: Acadm; short-chain 2-methylacyl-CoA dehydrogenase: Acadsb.
Step 26: Crotonoyl-CoA <=> (S)-3-Hydroxybutanoyl-CoA. (S)-3-Hydroxybutanoyl-CoA <=> Crotonoyl-CoA + H2O (R03026, EC 4.2.1.17). Catalysed by enoyl-CoA hydratase: Echs1; enoyl-CoA hydratase / 3-hydroxyacyl-CoA dehydrogenase / 3,2-trans-enoyl-CoA isomerase: Ehhadh; enoyl-CoA hydratase / long-chain 3-hydroxyacyl-CoA dehydrogenase: Hadha.
Step 27: (S)-3-Hydroxybutanoyl-CoA <=> Acetoacetyl-CoA. (S)-3-Hydroxybutanoyl-CoA + NAD+ <=> Acetoacetyl-CoA + NADH + H+ (R01975, EC 1.1.1.35). Catalysed by 3-hydroxyacyl-CoA dehydrogenase: Hadh; enoyl-CoA hydratase / 3-hydroxyacyl-CoA dehydrogenase / 3,2-trans-enoyl-CoA isomerase: Ehhadh.
Step 28: Acetoacetyl-CoA <=> Acetyl-CoA. 2 Acetyl-CoA <=> CoA + Acetoacetyl-CoA (R00238, EC 2.3.1.16, 2.3.1.9). Catalysed by acetyl-CoA C-acetyltransferase: Acat2, Acat1; acetyl-CoA acyltransferase 2: Acaa2; acetyl-CoA acyltransferase: Hadhb; acetyl-CoA acyltransferase 1: 127688409.

Further reactions:
- Hexadecanoic acid <=> Palmitoyl-CoA. ATP + Hexadecanoic acid + CoA <=> AMP + Palmitoyl-CoA + Diphosphate (R01280, EC 6.2.1.3). Catalysed by long-chain-fatty-acid---CoA ligase: Acsl1 (127668401), Acsl4 (127674847), Acsl5 (127685860), Acsl3 (127692602), Acsl6 (127695098); long-chain-fatty-acid---CoA ligase: Acsbg1 (127689056), 127692332, Acsbg2 (127692554).
- L-Palmitoylcarnitine => Palmitoyl-CoA. Palmitoyl-CoA + L-Carnitine <=> CoA + L-Palmitoylcarnitine (R01923, EC 2.3.1.21). Catalysed by carnitine O-palmitoyltransferase 1, liver isoform: Cpt1a (127693402); carnitine O-palmitoyltransferase 2: Cpt2 (127681044); carnitine O-palmitoyltransferase 1, muscle isoform: Cpt1b (127667368); carnitine O-palmitoyltransferase 1, brain isoform: Cpt1c (127669648).
- Glutaryl-CoA => Crotonoyl-CoA. Glutaryl-CoA + FAD <=> FADH2 + Crotonoyl-CoA + CO2 (R02487, EC 1.3.8.6). Catalysed by glutaryl-CoA dehydrogenase: Gcdh (127671491).
- cis,cis-3,6-Dodecadienoyl-CoA <=> trans,cis-Lauro-2,6-dienoyl-CoA (R04756, EC 5.3.3.8). Catalysed by enoyl-CoA hydratase / 3-hydroxyacyl-CoA dehydrogenase / 3,2-trans-enoyl-CoA isomerase: Ehhadh.
- Primary alcohol <=> Aldehyde. Primary alcohol + NAD+ <=> Aldehyde + NADH + H+ (R00623, EC 1.1.1.1). Catalysed by S-(hydroxymethyl)glutathione dehydrogenase / alcohol dehydrogenase: Adh5 (127682638); alcohol dehydrogenase 1/7: Adh7 (127682076), Adh1c (127682639); alcohol dehydrogenase 6: 127682641; alcohol dehydrogenase 4: Adh4 (127682075).
- Aldehyde <=> Fatty acid. Aldehyde + NAD+ + H2O <=> Fatty acid + NADH + H+ (R00631, EC 1.2.1.3). Catalysed by aldehyde dehydrogenase (NAD+): Aldh2 (127672736), Aldh1b1 (127680752), Aldh3a2 (127694236); aldehyde dehydrogenase family 9 member A1: Aldh9a1 (127697407); aldehyde dehydrogenase family 7 member A1: Aldh7a1 (127663912).
- Fatty acid => omega-Hydroxy fatty acid. Fatty acid + Oxygen + [Reduced NADPH---hemoprotein reductase] <=> omega-Hydroxy fatty acid + [Oxidized NADPH---hemoprotein reductase] + H2O (R01348, EC 1.14.14.80). Catalysed by long-chain fatty acid omega-monooxygenase: 127682685.

Modules complete in this genome:
- beta-Oxidation, acyl-CoA synthesis (M00086)
- beta-Oxidation (M00087)
